IMP biosynthesis via salvage pathway in Stappia taiwanensis

Class: Purine metabolism. Proteins placed by automatic annotation (unreviewed entries).

Sub-pathway: IMP from hypoxanthine
Step 1 of 1: hypoxanthine phosphoribosyltransferase (EC 2.4.2.8). Genes: hpt (H1W37_07960, A0A838XXR7)
  GMP + diphosphate = guanine + 5-phospho-alpha-D-ribose 1-diphosphate [RHEA:25424]
  IMP + diphosphate = hypoxanthine + 5-phospho-alpha-D-ribose 1-diphosphate [RHEA:17973]
